ATF3
Organism: Homo sapiens
Evidence: text mining, prediction, high-throughput screens or automatic expansion of pathway diagrams; not curated as such by hand
Identifier: P18847
Protein name: Cyclic AMP-dependent transcription factor ATF-3

Text-mined or predicted regulation:
- HSF1 (Heat shock factor protein 1) induces transcription of ATF3 [GEREDB; PMID 20018623]
- SMAD2 (SMAD family member 2) induces transcription of ATF3 [GEREDB; PMID 18467041]
- SMAD3 (SMAD family member 3) regulates transcription of ATF3 [FANTOM4, DoRothEA confidence D; PMID 12718878]
- Transcription factors without a cited paper, each regulates transcription of ATF3: CBX2, E2F6, IRF1, IRF2, MAF, MEF2C, PAX5, PCGF2, PRDM1, SMAD5, SP4, SRF, STAT5A, TERF2, ZBED1, ZNF318 [ReMap, DoRothEA confidence D]; CEBPA, CTCF, ESR1, ETS1, FOXP1, HNF4A, STAT1, TFAP2C, ZNF263 [PAZAR, DoRothEA confidence D]; CREM, NFKB2 [ARACNe-GTEx, ReMap, DoRothEA confidence C]; E2F1 [ENCODE-proximal, PAZAR, DoRothEA confidence D]; FOS [ARACNe-GTEx, PAZAR, DoRothEA confidence D]; GATA2 [JASPAR, PAZAR, DoRothEA confidence C]; GATA3 [HOCOMOCO, PAZAR, DoRothEA confidence C]; GTF2B, TAF1 [ENCODE-proximal]